Organism: Vespula germanica. Proteins placed by automatic annotation (unreviewed entries).

Other members. Genes: HZH68_004404 (A0A834KNP4)

Pathway: L-methionine biosynthesis via de novo pathway (amino-acid biosynthesis) in Vespula germanica.
